[NiFe] hydrogenase maturation in Escherichia coli 55989

Class: Protein modification. Proteins placed by automatic annotation (unreviewed entries).

Member. Genes: hypF (EC55989_2974, B7LEC3)
  C-terminal L-cysteinyl-[HypE protein] + carbamoyl phosphate + ATP + H2O = C-terminal S-carboxamide-L-cysteinyl-[HypE protein] + AMP + phosphate + diphosphate + H(+) [RHEA:55636]
Other members. Genes: hypC (EC55989_2995, B7LEE2), hybG (EC55989_3407, B7LGD3)
